A KEGG organism pathway
Organism: Constantimarinum furrinae (Prokaryotes > Bacteria > Bacteroidota > Constantimarinum)
Derived from the reference map by orthology, which does not show that the pathway is active here.
Only part of this genome's gene assignments is listed here.

## Reaction sequence 1
Step 1: D-Fructose 6-phosphate <=> D-Mannose 6-phosphate. D-Mannose 6-phosphate <=> D-Fructose 6-phosphate (R00772, EC 5.3.1.8). Catalysed by mannose-6-phosphate isomerase: ALE3EI_1727.
Step 2: D-Mannose 6-phosphate <=> D-Mannose 1-phosphate (R01818, EC 5.4.2.8). Catalysed by phosphomannomutase: ALE3EI_2436.
Step 3: D-Mannose 1-phosphate <=> GDP-mannose. GTP + D-Mannose 1-phosphate <=> Diphosphate + GDP-mannose (R00885, EC 2.7.7.13). Catalysed by mannose-1-phosphate guanylyltransferase: ALE3EI_1437.

## Reaction sequence 2
Step 1: UDP-glucose => UDP-glucuronate. UDP-glucose + H2O + 2 NAD+ <=> UDP-glucuronate + 2 NADH + 2 H+ (R00286, EC 1.1.1.22). Catalysed by UDPglucose 6-dehydrogenase: ALE3EI_0899.
Step 2: UDP-glucuronate <=> UDP-D-galacturonate (R01385, EC 5.1.3.6). Catalysed by UDP-glucuronate 4-epimerase: ALE3EI_0158.

## Further reactions
- alpha-D-Glucose 6-phosphate <=> D-Glucose 1-phosphate. D-Glucose 1-phosphate <=> alpha-D-Glucose 6-phosphate (R00959, EC 5.4.2.2). Catalysed by phosphoglucomutase: ALE3EI_1954.
- UDP-glucose <=> UDP-alpha-D-galactose (R00291, EC 5.1.3.2). Catalysed by UDP-glucose 4-epimerase: ALE3EI_1328.
- UDP-N-acetyl-alpha-D-glucosamine <=> UDP-N-acetyl-D-galactosamine (R00418, EC 5.1.3.7). Catalysed by UDP-N-acetylglucosamine/UDP-N-acetyl-alpha-D-glucosaminouronate 4-epimerase: ALE3EI_0131.
- Chitobiose => N-Acetyl-D-glucosamine. Chitobiose + H2O <=> 2 N-Acetyl-D-glucosamine (R00022, EC 3.2.1.52). Catalysed by beta-N-acetylhexosaminidase: ALE3EI_2260; hexosaminidase: ALE3EI_1011.
- N-Acetylmuramic acid 6-phosphate <=> N-Acetyl-D-glucosamine 6-phosphate. (R)-Lactate + N-Acetyl-D-glucosamine 6-phosphate <=> N-Acetylmuramic acid 6-phosphate + H2O (R08555, EC 4.2.1.126). Catalysed by N-acetylmuramic acid 6-phosphate etherase: ALE3EI_0018.
- alpha-D-Glucose 6-phosphate <=> beta-D-Fructose 6-phosphate (R02740, EC 5.3.1.9). Catalysed by glucose-6-phosphate isomerase: ALE3EI_2494.
- alpha-D-Glucose 6-phosphate <=> D-Fructose 6-phosphate (R13199, EC 5.3.1.9). Catalysed by glucose-6-phosphate isomerase: ALE3EI_2494.
- D-Glucose 1-phosphate => dTDP-glucose. dTTP + D-Glucose 1-phosphate <=> Diphosphate + dTDP-glucose (R02328, EC 2.7.7.24). Catalysed by glucose-1-phosphate thymidylyltransferase: ALE3EI_0874, ALE3EI_0909.

Name of this pathway: Amino sugar and nucleotide sugar metabolism - Constantimarinum furrinae
KEGG pathway alti00520
Class: Metabolism > Glycan biosynthesis and metabolism

## Modules complete in this genome
- UDP-GlcA/GalA biosynthesis, UDP-Glc => UDP-GlcA => UDP-GalA (M00999)
- GDP-Man biosynthesis, Fru-6P => GDP-Man (M01000)
